Entner-Doudoroff pathway in Aliishimia ponticola

Class: Carbohydrate metabolism. Proteins placed by automatic annotation (unreviewed entries).

Member: phosphogluconate dehydratase (EC 4.2.1.12). Genes: edd (E4Z66_08525, A0A4V3XKH4)
  6-phospho-D-gluconate = 2-dehydro-3-deoxy-6-phospho-D-gluconate + H2O [RHEA:17277]
